# Pseudonocardia sp. AL041005-10

Carbohydrate-active enzymes of this genome, by CAZy family (locus or protein name [GenBank protein]).
Taxonomy ID: 445576
Lineage: cellular organisms; Bacteria; Bacillati; Actinomycetota; Actinomycetes; Pseudonocardiales; Pseudonocardiaceae; Pseudonocardia; unclassified Pseudonocardia
Glycoside Hydrolases (GH) in 25 proteins; GlycosylTransferases (GT) in 46 proteins; Carbohydrate Esterases (CE) in 6 proteins; Carbohydrate-Binding Modules (CBM) in 4 proteins

GH3 (2): WY02_22710 [ALE80753.1]; WY02_26020 [ALE81270.1]
GH13 (4): WY02_27635 [ALE81507.1]; WY02_10620 [ALE78815.1]; WY02_10615 [ALE78814.1]; WY02_22185 [ALE80670.1]
GH15 (1): WY02_20380 [ALE80377.1]
GH16 (2): WY02_17345 [ALE79909.1]; WY02_19565 (fragment) [ALE80255.1]
GH19 (1): WY02_03455 [ALE77660.1]
GH39 (1): WY02_01765 [ALE77404.1]
GH42 (1): WY02_14725 [ALE79479.1]
GH57 (1): WY02_10520 [ALE78799.1]
GH65 (1): WY02_01920 [ALE77426.1]
GH123 (1): WY02_09930 [ALE78700.1]
GH183 (1): WY02_04760 [ALE77864.1]
GH184 (1): WY02_15745 [ALE79649.1]
GHnc (4): WY02_20730 [ALE80433.1]; WY02_21795 [ALE80605.1]; WY02_15005 [ALE79526.1]; WY02_06500 [ALE78142.1]
GHnc+CBM50 (2): WY02_13915 [ALE79346.1]; WY02_13895 [ALE79342.1]
GT1 (6): WY02_00305 [ALE77192.1]; WY02_15340 [ALE79581.1]; WY02_00370 [ALE77200.1]; WY02_16915 [ALE79837.1]; WY02_07795 [ALE78355.1]; WY02_22220 [ALE80675.1]
GT2 (11): WY02_17925 [ALE79998.1]; WY02_17215 [ALE79890.1]; WY02_17130 [ALE79877.1]; WY02_11535 [ALE78958.1]; WY02_17115 [ALE79875.1]; WY02_16090 [ALE79700.1]; WY02_16095 [ALE79701.1]; WY02_16960 [ALE79846.1]; WY02_26935 [ALE81396.1]; WY02_02840 [ALE77558.1]; WY02_17045 [ALE79862.1]
GT4 (14): WY02_07605 [ALE78321.1]; WY02_12975 [ALE79197.1]; WY02_10525 [ALE78800.1]; WY02_00830 [ALE77269.1]; WY02_09980 (fragment) [ALE78707.1]; WY02_10635 [ALE78816.1]; WY02_20170 [ALE80349.1]; WY02_04355 [ALE77800.1]; WY02_06760 [ALE78180.1]; WY02_21295 [ALE80527.1]; WY02_07010 [ALE78221.1]; WY02_13350 [ALE79259.1]; WY02_10060 [ALE78721.1]; WY02_10645 [ALE78818.1]
GT20 (1): WY02_14295 [ALE79406.1]
GT28 (1): WY02_27220 [ALE81438.1]
GT35 (1): WY02_10610 [ALE78813.1]
GT39 (1): WY02_20355 [ALE80374.1]
GT51 (2): WY02_14305 [ALE79408.1]; WY02_07780 [ALE78352.1]
GT53 (3): WY02_17120 [ALE79876.1]; WY02_07235 [ALE78257.1]; WY02_02235 (fragment) [ALE77472.1]
GT85 (1): WY02_17060 [ALE79865.1]
GT87 (1): WY02_28630 (fragment) [ALE81652.1]
GT119 (2): WY02_09545 [ALE78639.1]; WY02_16640 [ALE79790.1]
GT121 (1): WY02_10100 [ALE78726.1]
GTnc (1): WY02_17015 [ALE79856.1]
CE1 (1): WY02_27865 [ALE81538.1]
CE9 (1): WY02_23820 [ALE80914.1]
CE14 (3): WY02_20915 [ALE80464.1]; WY02_22265 [ALE80683.1]; WY02_21210 [ALE80513.1]
CE15 (1): WY02_05455 [ALE77971.1]
CBM48+GH13 (2): WY02_27640 [ALE81508.1]; WY02_27625 [ALE81505.1]